# Methane metabolism - Bacterioplanoides sp. SCSIO 12839
KEGG pathway bacz00680
Organism: Bacterioplanoides sp. SCSIO 12839 (Prokaryotes > Bacteria > other Gammaproteobacteria > Bacterioplanoides)
Projected from a reference pathway through KEGG orthologs, so not all of it need apply to this organism.
Only part of this genome's gene assignments is listed here.
Class: Metabolism > Energy metabolism

Serine biosynthesis, glycerate-3P => serine (module M00020, complete in this genome)
Step 1: 3-Phospho-D-glycerate => 3-Phosphonooxypyruvate. 3-Phospho-D-glycerate + NAD+ <=> 3-Phosphonooxypyruvate + NADH + H+ (R01513, EC 1.1.1.95). Catalysed by D-3-phosphoglycerate dehydrogenase / 2-oxoglutarate reductase: serA (KFF03_15250).
Step 2: 3-Phosphonooxypyruvate => O-Phospho-L-serine. O-Phospho-L-serine + 2-Oxoglutarate <=> 3-Phosphonooxypyruvate + L-Glutamate (R04173, EC 2.6.1.52). Catalysed by phosphoserine aminotransferase: serC (KFF03_06165).
Step 3: O-Phospho-L-serine => L-Serine. O-Phospho-L-serine + H2O <=> L-Serine + Orthophosphate (R00582, EC 3.1.3.3). Catalysed by phosphoserine phosphatase: serB (KFF03_13415); phosphoserine / homoserine phosphotransferase: thrH (KFF03_09475).

Formaldehyde assimilation, xylulose monophosphate pathway (module M00344, partly present)
Step 1: Formaldehyde => Glycerone. Reaction R01440.
Step 2: Glycerone => Glycerone phosphate. Reaction R01011.
Step 3: Glycerone phosphate <=> D-Fructose 1,6-bisphosphate. D-Fructose 1,6-bisphosphate <=> Glycerone phosphate + D-Glyceraldehyde 3-phosphate (R01068, EC 4.1.2.13). Catalysed by fructose-bisphosphate aldolase, class II: fba (KFF03_13800).
Step 4: D-Fructose 1,6-bisphosphate => D-Fructose 6-phosphate. D-Fructose 1,6-bisphosphate + H2O <=> D-Fructose 6-phosphate + Orthophosphate (R00762, EC 3.1.3.11). Catalysed by fructose-1,6-bisphosphatase I: KFF03_13180.

Further reactions
- Glycine => L-Serine. 5,10-Methylenetetrahydrofolate + Glycine + H2O <=> Tetrahydrofolate + L-Serine (R00945, EC 2.1.2.1). Catalysed by glycine hydroxymethyltransferase: KFF03_13510.
- 2-Phospho-D-glycerate <=> Phosphoenolpyruvate. 2-Phospho-D-glycerate <=> Phosphoenolpyruvate + H2O (R00658, EC 4.2.1.11). Catalysed by enolase 1/2/3: eno (KFF03_13940).
- Phosphoenolpyruvate => Oxaloacetate. Orthophosphate + Oxaloacetate <=> H2O + Phosphoenolpyruvate + CO2 (R00345, EC 4.1.1.31). Catalysed by phosphoenolpyruvate carboxylase: ppc (KFF03_12895).
- Acetate <=> Acetyl phosphate. ATP + Acetate <=> ADP + Acetyl phosphate (R00315, EC 2.7.2.1). Catalysed by acetate kinase: KFF03_07255.
- Acetyl phosphate <=> Acetyl-CoA. Acetyl-CoA + Orthophosphate <=> CoA + Acetyl phosphate (R00230, EC 2.3.1.8). Catalysed by phosphate acetyltransferase: pta (KFF03_07250).
- Acetate <=> Acetyl-CoA. ATP + Acetate + CoA <=> AMP + Diphosphate + Acetyl-CoA (R00235, EC 6.2.1.1). Catalysed by acetyl-CoA synthetase: acs (KFF03_12735).
- L-Serine => 5,10-Methylenetetrahydromethanopterin. L-Serine + 5,6,7,8-Tetrahydromethanopterin <=> 5,10-Methylenetetrahydromethanopterin + Glycine + H2O (R09099, EC 2.1.2.1). Catalysed by glycine hydroxymethyltransferase: KFF03_13510.
- 2-Phospho-D-glycerate <=> 3-Phospho-D-glycerate (R01518, EC 5.4.2.12). Catalysed by 2,3-bisphosphoglycerate-independent phosphoglycerate mutase: gpmI (KFF03_13720).
- Pyruvate => Phosphoenolpyruvate. ATP + Pyruvate + H2O <=> AMP + Phosphoenolpyruvate + Orthophosphate (R00199, EC 2.7.9.2). Catalysed by pyruvate, water dikinase: ppsA (KFF03_09430).
- S-(Hydroxymethyl)glutathione => S-Formylglutathione. S-(Hydroxymethyl)glutathione + NAD+ <=> S-Formylglutathione + NADH + H+ (R06983, EC 1.1.1.284). Catalysed by S-(hydroxymethyl)glutathione dehydrogenase / alcohol dehydrogenase: KFF03_14705.
- S-Formylglutathione => Formate. S-Formylglutathione + H2O <=> Formate + Glutathione (R00527, EC 3.1.2.12). Catalysed by S-formylglutathione hydrolase: fghA (KFF03_14700).

Modules complete in this genome
- Serine biosynthesis, glycerate-3P => serine (M00020)
